Transport, Inner Membrane in Bacillus glycinifermentans
Subsystem of EMBL GEMs Bacillus glycinifermentans, a genome-scale metabolic model of Bacillus glycinifermentans. It holds 82 reactions and 50 genes.
The model file names no subsystems; reactions are grouped by the subsystem or pathway that their identifiers have in BiGG, VMH, KEGG or MetaCyc, so a group may be only a fragment of its pathway.

reaction | equation | compartment | EC | gene rule | PMID
12DGR120tipp: 1,2 diacylglycerol transport via flipping (periplasm to cytoplasm, n-C12:0) | 1,2-Diacyl-sn-glycerol (didodecanoyl, n-C12:0) [periplasm] => 1,2-Diacyl-sn-glycerol (didodecanoyl, n-C12:0) [cytosol] | several | - | - | -
12DGR141tipp: 1,2 diacylglycerol transport via flipping (periplasm to cytoplasm, n-C14:1) | 1,2-Diacyl-sn-glycerol (ditetradec-7-enoyl, n-C14:1) [periplasm] => 1,2-Diacyl-sn-glycerol (ditetradec-7-enoyl, n-C14:1) [cytosol] | several | - | - | -
2AGPA180tipp: 2-Acyl-sn-glycero-3-phosphatidate (n-C18:0) transporter via facilitated diffusion (periplasm) | 2-octadecanoyl-sn-glycerol 3-phosphate [periplasm] => 2-octadecanoyl-sn-glycerol 3-phosphate [cytosol] | several | - | - | -
2AGPE120tipp: 2-Acyl-sn-glycero-3-phosphoethanolamine (n-C12:0) transporter via facilitated diffusion (periplasm) | 2-Acyl-sn-glycero-3-phosphoethanolamine (n-C12:0) [periplasm] => 2-Acyl-sn-glycero-3-phosphoethanolamine (n-C12:0) [cytosol] | several | - | - | -
2AGPE140tipp: 2-Acyl-sn-glycero-3-phosphoethanolamine (n-C14:0) transporter via facilitated diffusion (periplasm) | 2-Acyl-sn-glycero-3-phosphoethanolamine (n-C14:0) [periplasm] => 2-Acyl-sn-glycero-3-phosphoethanolamine (n-C14:0) [cytosol] | several | - | - | -
2AGPE141tipp: 2-Acyl-sn-glycero-3-phosphoethanolamine (n-C14:1) transporter via facilitated diffusion (periplasm) | 2-Acyl-sn-glycero-3-phosphoethanolamine (n-C14:1) [periplasm] => 2-Acyl-sn-glycero-3-phosphoethanolamine (n-C14:1) [cytosol] | several | - | - | -
2AGPE160tipp: 2-Acyl-sn-glycero-3-phosphoethanolamine (n-C16:0) transporter via facilitated diffusion (periplasm) | 2-Acyl-sn-glycero-3-phosphoethanolamine (n-C16:0) [periplasm] => 2-Acyl-sn-glycero-3-phosphoethanolamine (n-C16:0) [cytosol] | several | - | - | -
2AGPE161tipp: 2-Acyl-sn-glycero-3-phosphoethanolamine (n-C16:1) transporter via facilitated diffusion (periplasm) | 2-Acyl-sn-glycero-3-phosphoethanolamine (n-C16:1) [periplasm] => 2-Acyl-sn-glycero-3-phosphoethanolamine (n-C16:1) [cytosol] | several | - | - | -
2AGPE180tipp: 2-Acyl-sn-glycero-3-phosphoethanolamine (n-C18:0) transporter via facilitated diffusion (periplasm) | 2-Acyl-sn-glycero-3-phosphoethanolamine (n-C18:0) [periplasm] => 2-Acyl-sn-glycero-3-phosphoethanolamine (n-C18:0) [cytosol] | several | - | - | -
2DHGLCNkt_tpp: 2DHGLCNkt tpp | H+ [periplasm] + 2-Dehydro-D-gluconate [periplasm] => H+ [cytosol] + 2-Dehydro-D-gluconate [cytosol] | several | - | - | -
4HBALDt2pp: 4-hydroxybenzoaldehyde transport in via proton symport  (periplasm) | H+ [periplasm] + 4-Hydroxybenzaldehyde [periplasm] => H+ [cytosol] + 4-Hydroxybenzaldehyde [cytosol] | several | - | - | -
4HOXPACt2pp: 4 hydroxyphenylacetate transport in via proton symport periplasm | H+ [periplasm] + 4-Hydroxyphenylacetate [periplasm] => H+ [cytosol] + 4-Hydroxyphenylacetate [cytosol] | several | - | EQZ20_RS24275 [WP_046129420_1] or EQZ20_RS02430 [WP_046133054_1] | -
ABUTt2pp: 4-aminobutyrate transport in via proton symport (periplasm) | 4-Aminobutanoate [periplasm] + H+ [periplasm] => 4-Aminobutanoate [cytosol] + H+ [cytosol] | several | - | EQZ20_RS20600 [WP_046131099_1] | -
ALAALAabcpp: D-alanyl-D-alanine (DalaDala) transport via ABC system (periplasm) | ATP [cytosol] + H2O [cytosol] + D-Alanyl-D-alanine [periplasm] => ADP [cytosol] + D-Alanyl-D-alanine [cytosol] + H+ [cytosol] + Phosphate [cytosol] | several | - | (EQZ20_RS06600 [WP_046131224_1] and EQZ20_RS04990 [WP_046132226_1] and EQZ20_RS04985 [WP_046132227_1] and EQZ20_RS04980 [WP_046132228_1] and EQZ20_RS04970 [WP_046132230_1]) or (EQZ20_RS04990 [WP_046132226_1] and EQZ20_RS04985 [WP_046132227_1] and EQZ20_RS04980 [WP_046132228_1] and EQZ20_RS04975 [WP_046132229_1] and EQZ20_RS04970 [WP_046132230_1]) or (EQZ20_RS04990 [WP_046132226_1] and EQZ20_RS04985 [WP_046132227_1] and EQZ20_RS04980 [WP_046132228_1] and EQZ20_RS04970 [WP_046132230_1] and abc-f [WP_046132900_1]) | -
ALAt2pp: L-alanine transport in via proton symport (periplasm) | L-Alanine [periplasm] + H+ [periplasm] => L-Alanine [cytosol] + H+ [cytosol] | several | - | EQZ20_RS01185 [WP_046132924_1] | -
ARBt3ipp: L-arabinose transport via proton antiport (periplasm) | L-Arabinose [cytosol] + H+ [periplasm] => H+ [cytosol] + L-Arabinose [periplasm] | several | - | EQZ20_RS15885 [WP_046131510_1] | -
ASNt2rpp: L-asparagine reversible transport via proton symport (periplasm) | L-Asparagine [periplasm] + H+ [periplasm] <=> L-Asparagine [cytosol] + H+ [cytosol] | several | - | EQZ20_RS02040 [WP_046130895_1] | -
BALAt2pp: Beta-alanine transport in via proton symport (periplasm) | Beta-Alanine [periplasm] + H+ [periplasm] => Beta-Alanine [cytosol] + H+ [cytosol] | several | - | EQZ20_RS01185 [WP_046132924_1] | -
BZALt2pp: Benzaldehyde transport in via proton symport (periplasm) | H+ [periplasm] + Benzaldehyde [periplasm] => H+ [cytosol] + Benzaldehyde [cytosol] | several | - | - | -
BZt1pp: Benzoate transport in via proton symport (periplasm) | H+ [periplasm] + Benzoate [periplasm] => H+ [cytosol] + Benzoate [cytosol] | several | - | EQZ20_RS22725 [WP_046132431_1] | -
CATECHOLtpp: Catechol transport via diffusion   periplasm | Catechol [periplasm] <=> Catechol [cytosol] | several | - | - | -
CELBpts: Cellobiose transport via PEPPyr PTS | Phosphoenolpyruvate [cytosol] + Cellobiose [extracellular space] => Pyruvate [cytosol] + 6pgg c [cytosol] | several | - | (EQZ20_RS08230 [WP_006638411_1] and celB [WP_046129400_1] and ptsP [WP_046132446_1]) or (EQZ20_RS08230 [WP_006638411_1] and licB [WP_046129399_1] and celB [WP_046129400_1] and EQZ20_RS23165 [WP_046129401_1] and ptsP [WP_046132446_1]) | -
CGLYabcpp: L-Cysteinylglycine (Cys-Gly) transport via ABC system (periplasm) | ATP [cytosol] + H2O [cytosol] + Cys-Gly [periplasm] => ADP [cytosol] + Cys-Gly [cytosol] + H+ [cytosol] + Phosphate [cytosol] | several | - | (EQZ20_RS06600 [WP_046131224_1] and EQZ20_RS04990 [WP_046132226_1] and EQZ20_RS04985 [WP_046132227_1] and EQZ20_RS04980 [WP_046132228_1] and EQZ20_RS04970 [WP_046132230_1]) or (EQZ20_RS04990 [WP_046132226_1] and EQZ20_RS04985 [WP_046132227_1] and EQZ20_RS04980 [WP_046132228_1] and EQZ20_RS04975 [WP_046132229_1] and EQZ20_RS04970 [WP_046132230_1]) or (EQZ20_RS04990 [WP_046132226_1] and EQZ20_RS04985 [WP_046132227_1] and EQZ20_RS04980 [WP_046132228_1] and EQZ20_RS04970 [WP_046132230_1] and abc-f [WP_046132900_1]) | -
CO2tpp: CO2 transporter via diffusion (periplasm) | CO2 [periplasm] <=> CO2 [cytosol] | several | - | none (spontaneous) | -
CRNt2rpp: L-carnitine outward transport (H+ antiport) | L-Carnitine [periplasm] + H+ [periplasm] <=> L-Carnitine [cytosol] + H+ [cytosol] | several | - | - | -
CRNt7pp: Carnitine/butyrobetaine antiporter (periplasm) | Gamma-butyrobetaine [cytosol] + L-Carnitine [periplasm] => L-Carnitine [cytosol] + Gamma-butyrobetaine [periplasm] | several | - | - | -
CRO4abcpp: Chromate transport via ABC system (periplasm) | ATP [cytosol] + H2O [cytosol] + Chromate [periplasm] => ADP [cytosol] + H+ [cytosol] + Phosphate [cytosol] + Chromate [cytosol] | several | - | EQZ20_RS07670 [WP_046131127_1] and EQZ20_RS07655 [WP_046131128_1] and cysW [WP_046131315_1] and WP_046131316.1 | -
DALAt2pp: D-alanine transport in via proton symport (periplasm) | D-Alanine [periplasm] + H+ [periplasm] => D-Alanine [cytosol] + H+ [cytosol] | several | - | EQZ20_RS01185 [WP_046132924_1] | -
DARBt3ipp: D-arabinose transport via proton antiport (periplasm) | H+ [periplasm] + D Arabinose [cytosol] => H+ [cytosol] + D Arabinose [periplasm] | several | - | EQZ20_RS23600 [WP_046130056_1] or EQZ20_RS15885 [WP_046131510_1] | -
DSERt2pp: D-serine transport in via proton symport (periplasm) | H+ [periplasm] + D-Serine [periplasm] => H+ [cytosol] + D-Serine [cytosol] | several | - | EQZ20_RS01185 [WP_046132924_1] | -
ETOHtrpp: Ethanol reversible transport via diffusion (periplasm) | Ethanol [periplasm] <=> Ethanol [cytosol] | several | - | none (spontaneous) | -
FACOAL50It2pp: Fatty-acid--CoA ligase (isovalerate transport via vectoral Co-A coupling) | ATP [cytosol] + Coenzyme A [cytosol] + H+ [periplasm] + 3-Methylbutanoic acid [periplasm] => AMP [cytosol] + H+ [cytosol] + Diphosphate [cytosol] + Isovaleryl-CoA [cytosol] | several | - | - | -
FRULYSt2pp: Fructoselysine transport via proton symport (periplasm) | Fructoselysine [periplasm] + H+ [periplasm] => Fructoselysine [cytosol] + H+ [cytosol] | several | - | - | -
GALCTNt2pp: D-galactonate transport via proton symport (periplasm) | D-Galactonate [periplasm] + H+ [periplasm] => D-Galactonate [cytosol] + H+ [cytosol] | several | - | EQZ20_RS23045 [WP_046130660_1] | -
GALURt2rpp: D-galacturonate transport via proton symport, reversible (periplasm) | D-Galacturonate [periplasm] + H+ [periplasm] <=> D-Galacturonate [cytosol] + H+ [cytosol] | several | - | EQZ20_RS23100 [WP_046130671_1] | -
GLCURt2rpp: D-glucuronate transport via proton symport, reversible (periplasm) | D-Glucuronate [periplasm] + H+ [periplasm] <=> D-Glucuronate [cytosol] + H+ [cytosol] | several | - | EQZ20_RS23100 [WP_046130671_1] | -
GLYCtpp: Glycerol transport via channel (periplasm) | Glycerol [cytosol] <=> Glycerol [periplasm] | several | - | none (spontaneous) | -
GLYt2pp: Glycine transport in via proton symport (periplasm) | Glycine [periplasm] + H+ [periplasm] => Glycine [cytosol] + H+ [cytosol] | several | - | EQZ20_RS01185 [WP_046132924_1] | -
H2Otpp: H2O transport via diffusion (periplasm) | H2O [periplasm] <=> H2O [cytosol] | several | - | none (spontaneous) | -
H2tpp: Hydrogen transport diffusion (periplasm) | H2 [periplasm] <=> H2 [cytosol] | several | - | none (spontaneous) | -
HEXt2rpp: Hexanoate transport via proton symport, reversible (periplasm) | H+ [periplasm] + Hexanoate (n-C6:0) [periplasm] <=> H+ [cytosol] + Hexanoate (n-C6:0) [cytosol] | several | - | - | -
HISt2rpp: L-histidine reversible transport via proton symport (periplasm) | H+ [periplasm] + L-Histidine [periplasm] <=> H+ [cytosol] + L-Histidine [cytosol] | several | - | EQZ20_RS02040 [WP_046130895_1] | -
LALALGLUtpp: L-alanyl-L-glutamate transport in via proton symport (periplasm) | L-alanine-L-glutamate [periplasm] + H+ [periplasm] => L-alanine-L-glutamate [cytosol] + H+ [cytosol] | several | - | EQZ20_RS02460 [WP_046131088_1] | -
LYSt3pp: L-lysine transport out via proton antiport (cytoplasm to periplasm) | L-Lysine [cytosol] + H+ [periplasm] => H+ [cytosol] + L-Lysine [periplasm] | several | - | EQZ20_RS12475 [WP_046129519_1] | -
MEOHtrpp: Methanol reversible transport via diffusion (periplasm) | Methanol [periplasm] <=> Methanol [cytosol] | several | - | none (spontaneous) | -
NI2t4pp: Nickel transport out via antiport (periplasm) | Nickel [cytosol] + H+ [periplasm] + Potassium [periplasm] => H+ [cytosol] + Potassium [cytosol] + Nickel [periplasm] | several | - | - | -
OXFOt4pp: Oxalate:Formate antiporter (periplasm) | Formate [cytosol] + Oxalate [periplasm] <=> Oxalate [cytosol] + Formate [periplasm] | several | - | EQZ20_RS22360 [WP_046130323_1] | -
PA120abcpp: Phosphatidate transport via ABC system (n-C12:0, periplasm) | ATP [cytosol] + H2O [cytosol] + 1,2-didodecanoyl-sn-glycerol 3-phosphate [cytosol] => ADP [cytosol] + H+ [cytosol] + Phosphate [cytosol] + 1,2-didodecanoyl-sn-glycerol 3-phosphate [periplasm] | several | - | EQZ20_RS12140 [WP_046130927_1] or WP_099047097.1 | -
PA140abcpp: Phosphatidate transport via ABC system (n-C14:0, periplasm) | ATP [cytosol] + H2O [cytosol] + 1,2-ditetradecanoyl-sn-glycerol 3-phosphate [cytosol] => ADP [cytosol] + H+ [cytosol] + Phosphate [cytosol] + 1,2-ditetradecanoyl-sn-glycerol 3-phosphate [periplasm] | several | - | EQZ20_RS12140 [WP_046130927_1] or WP_099047097.1 | -
PA141abcpp: Phosphatidate transport via ABC system (n-C14:1, periplasm) | ATP [cytosol] + H2O [cytosol] + 1,2-ditetradec-7-enoyl-sn-glycerol 3-phosphate [cytosol] => ADP [cytosol] + H+ [cytosol] + Phosphate [cytosol] + 1,2-ditetradec-7-enoyl-sn-glycerol 3-phosphate [periplasm] | several | - | EQZ20_RS12140 [WP_046130927_1] or WP_099047097.1 | -
PA160abcpp: Phosphatidate transport via ABC system (n-C16:0, periplasm) | ATP [cytosol] + H2O [cytosol] + 1,2-dihexadecanoyl-sn-glycerol 3-phosphate [cytosol] => ADP [cytosol] + H+ [cytosol] + Phosphate [cytosol] + 1,2-dihexadecanoyl-sn-glycerol 3-phosphate [periplasm] | several | - | EQZ20_RS12140 [WP_046130927_1] or WP_099047097.1 | -
PA161abcpp: Phosphatidate transport via ABC system (n-C16:1, periplasm) | ATP [cytosol] + H2O [cytosol] + 1,2-dihexadec-9-enoyl-sn-glycerol 3-phosphate [cytosol] => ADP [cytosol] + H+ [cytosol] + Phosphate [cytosol] + 1,2-dihexadec-9-enoyl-sn-glycerol 3-phosphate [periplasm] | several | - | EQZ20_RS12140 [WP_046130927_1] or WP_099047097.1 | -
PA180abcpp: Phosphatidate transport via ABC system (n-C18:0, periplasm) | ATP [cytosol] + H2O [cytosol] + 1,2-dioctadecanoyl-sn-glycerol 3-phosphate [cytosol] => ADP [cytosol] + H+ [cytosol] + Phosphate [cytosol] + 1,2-dioctadecanoyl-sn-glycerol 3-phosphate [periplasm] | several | - | EQZ20_RS12140 [WP_046130927_1] or WP_099047097.1 | -
PA181abcpp: Phosphatidate transport via ABC system (n-C18:1, periplasm) | ATP [cytosol] + H2O [cytosol] + 1,2-dioctadec-11-enoyl-sn-glycerol 3-phosphate [cytosol] => ADP [cytosol] + H+ [cytosol] + Phosphate [cytosol] + 1,2-dioctadec-11-enoyl-sn-glycerol 3-phosphate [periplasm] | several | - | EQZ20_RS12140 [WP_046130927_1] or WP_099047097.1 | -
PE120abcpp: Phosphatidylethanolamine transport via ABC system (n-C12:0, periplasm) | ATP [cytosol] + H2O [cytosol] + Phosphatidylethanolamine (didodecanoyl, n-C12:0) [cytosol] => ADP [cytosol] + H+ [cytosol] + Phosphate [cytosol] + Phosphatidylethanolamine (didodecanoyl, n-C12:0) [periplasm] | several | - | EQZ20_RS23225 [WP_046129389_1] or EQZ20_RS12140 [WP_046130927_1] or WP_099047097.1 | -
PE140abcpp: Phosphatidylethanolamine transport via ABC system (n-C14:0, periplasm) | ATP [cytosol] + H2O [cytosol] + Phosphatidylethanolamine (ditetradecanoyl, n-C14:0) [cytosol] => ADP [cytosol] + H+ [cytosol] + Phosphate [cytosol] + Phosphatidylethanolamine (ditetradecanoyl, n-C14:0) [periplasm] | several | - | EQZ20_RS12140 [WP_046130927_1] or WP_099047097.1 | -
PE141abcpp: Phosphatidylethanolamine transport via ABC system (n-C14:1, periplasm) | ATP [cytosol] + H2O [cytosol] + Phosphatidylethanolamine (ditetradec-7-enoyl, n-C14:1) [cytosol] => ADP [cytosol] + H+ [cytosol] + Phosphate [cytosol] + Phosphatidylethanolamine (ditetradec-7-enoyl, n-C14:1) [periplasm] | several | - | EQZ20_RS12140 [WP_046130927_1] or WP_099047097.1 | -
PE160abcpp: Phosphatidylethanolamine transport via ABC system (n-C16:0, periplasm) | ATP [cytosol] + H2O [cytosol] + Phosphatidylethanolamine (dihexadecanoyl, n-C16:0) [cytosol] => ADP [cytosol] + H+ [cytosol] + Phosphate [cytosol] + Phosphatidylethanolamine (dihexadecanoyl, n-C16:0) [periplasm] | several | - | EQZ20_RS23225 [WP_046129389_1] or EQZ20_RS12140 [WP_046130927_1] or WP_099047097.1 | -
PE161abcpp: Phosphatidylethanolamine transport via ABC system (n-C16:1, periplasm) | ATP [cytosol] + H2O [cytosol] + Phosphatidylethanolamine (dihexadec-9enoyl, n-C16:1) [cytosol] => ADP [cytosol] + H+ [cytosol] + Phosphate [cytosol] + Phosphatidylethanolamine (dihexadec-9enoyl, n-C16:1) [periplasm] | several | - | EQZ20_RS23225 [WP_046129389_1] or EQZ20_RS12140 [WP_046130927_1] or WP_099047097.1 | -
PE180abcpp: Phosphatidylethanolamine transport via ABC system (n-C18:0, periplasm) | ATP [cytosol] + H2O [cytosol] + Phosphatidylethanolamine (dioctadecanoyl, n-C18:0) [cytosol] => ADP [cytosol] + H+ [cytosol] + Phosphate [cytosol] + Phosphatidylethanolamine (dioctadecanoyl, n-C18:0) [periplasm] | several | - | EQZ20_RS23225 [WP_046129389_1] or EQZ20_RS12140 [WP_046130927_1] or WP_099047097.1 | -
PPAt2pp: H+/Propionate symporter (periplasm) | H+ [periplasm] + Propionate (n-C3:0) [periplasm] => H+ [cytosol] + Propionate (n-C3:0) [cytosol] | several | - | - | -
PROGLYabcpp: L-Prolinylglycine (Pro-Gly) transport via ABC system (periplasm) | ATP [cytosol] + H2O [cytosol] + L-Prolinylglycine [periplasm] => ADP [cytosol] + H+ [cytosol] + Phosphate [cytosol] + L-Prolinylglycine [cytosol] | several | - | (EQZ20_RS06600 [WP_046131224_1] and EQZ20_RS04990 [WP_046132226_1] and EQZ20_RS04985 [WP_046132227_1] and EQZ20_RS04980 [WP_046132228_1] and EQZ20_RS04970 [WP_046132230_1]) or (EQZ20_RS04990 [WP_046132226_1] and EQZ20_RS04985 [WP_046132227_1] and EQZ20_RS04980 [WP_046132228_1] and EQZ20_RS04975 [WP_046132229_1] and EQZ20_RS04970 [WP_046132230_1]) or (EQZ20_RS04990 [WP_046132226_1] and EQZ20_RS04985 [WP_046132227_1] and EQZ20_RS04980 [WP_046132228_1] and EQZ20_RS04970 [WP_046132230_1] and abc-f [WP_046132900_1]) | -
PROt2rpp: L-proline reversible transport via proton symport (periplasm) | H+ [periplasm] + L-Proline [periplasm] <=> H+ [cytosol] + L-Proline [cytosol] | several | - | - | -
PROt4pp: Na+/Proline-L symporter (periplasm) | Sodium [periplasm] + L-Proline [periplasm] => Sodium [cytosol] + L-Proline [cytosol] | several | - | WP_046131606.1 | -
PTRCt2pp: Putrescine transport in via proton symport | H+ [periplasm] + Putrescine [periplasm] => H+ [cytosol] + Putrescine [cytosol] | several | - | EQZ20_RS12320 [WP_046132886_1] | -
RIBabcpp: D-ribose transport via ABC system (periplasm) | ATP [cytosol] + H2O [cytosol] + D-Ribose [periplasm] => ADP [cytosol] + H+ [cytosol] + Phosphate [cytosol] + D-Ribose [cytosol] | several | 3.6.3.17 | mmsA [WP_046133056_1] | -
SALCHS4abcpp: Salmochelin S4 transport via ABC system periplasm | ATP [cytosol] + H2O [cytosol] + Salmochelin-S4 [cytosol] => ADP [cytosol] + H+ [cytosol] + Phosphate [cytosol] + Salmochelin-S4 [periplasm] | several | - | - | -
SO3abcpp: Sulfite transport via ABC system (periplasm) | ATP [cytosol] + H2O [cytosol] + Sulfite [periplasm] => ADP [cytosol] + H+ [cytosol] + Phosphate [cytosol] + Sulfite [cytosol] | several | - | EQZ20_RS07670 [WP_046131127_1] and EQZ20_RS07655 [WP_046131128_1] and cysW [WP_046131315_1] and WP_046131316.1 | -
SPMDt3pp: Spermidine transport out via proton antiport (periplasm) | Spermidine [cytosol] + H+ [periplasm] => H+ [cytosol] + Spermidine [periplasm] | several | - | (erbA [WP_046132488_1] and EQZ20_RS11315 [WP_046132794_1]) or (erbA [WP_046132488_1] and EQZ20_RS04565 [WP_046133041_1]) | -
TYRt2rpp: L-tyrosine reversible transport via proton symport (periplasm) | H+ [periplasm] + L-Tyrosine [periplasm] <=> H+ [cytosol] + L-Tyrosine [cytosol] | several | - | EQZ20_RS02040 [WP_046130895_1] | -
UHBZ1t_pp: UHBZ1t LPAREN pp RPAREN | H+ [periplasm] + 4-Hydroxybenzoate [periplasm] <=> 4-Hydroxybenzoate [cytosol] + H+ [cytosol] | several | - | - | -
URIt2pp: Uridine transport in via proton symport (periplasm) | H+ [periplasm] + Uridine [periplasm] <=> H+ [cytosol] + Uridine [cytosol] | several | - | - | -
XYLUt2pp: L-xylulose transport in via proton symport (periplasm) | H+ [periplasm] + L-Xylulose [periplasm] => H+ [cytosol] + L-Xylulose [cytosol] | several | - | - | -
CYSabc2pp: L-cysteine export via ABC system (cytoplasm to periplasm) | ATP [cytosol] + L-Cysteine [cytosol] + H2O [cytosol] => ADP [cytosol] + H+ [cytosol] + Phosphate [cytosol] + L-Cysteine [periplasm] | several | 3.6.3.21 | cydD [WP_046129371_1] and WP_099047080.1 | -
CYSabcpp: L-cysteine uptake via ABC system (periplasm) | ATP [cytosol] + H2O [cytosol] + L-Cysteine [periplasm] => ADP [cytosol] + L-Cysteine [cytosol] + H+ [cytosol] + Phosphate [cytosol] | several | 3.6.3.21 | EQZ20_RS18140 [WP_046130678_1] and EQZ20_RS18150 [WP_046130680_1] and EQZ20_RS02115 [WP_046130907_1] | -
CYStpp: L-cysteine export via facilitated transport | L-Cysteine [cytosol] => L-Cysteine [periplasm] | several | - | EQZ20_RS07495 [WP_046131154_1] or EQZ20_RS15395 [WP_046131587_1] | -
GTHRDabc2pp: Glutathione export via ABC system (cytoplasm to periplasm) | ATP [cytosol] + Reduced glutathione [cytosol] + H2O [cytosol] => ADP [cytosol] + H+ [cytosol] + Phosphate [cytosol] + Reduced glutathione [periplasm] | several | - | EQZ20_RS05745 [WP_046129749_1] or (cydD [WP_046129371_1] and WP_099047080.1) | -
GTHRDabcpp: Reduced glutathione via ABC system (periplasm) | ATP [cytosol] + H2O [cytosol] + Reduced glutathione [periplasm] => ADP [cytosol] + Reduced glutathione [cytosol] + H+ [cytosol] + Phosphate [cytosol] | several | - | EQZ20_RS06650 [WP_046131214_1] and EQZ20_RS06605 [WP_046131223_1] and EQZ20_RS04990 [WP_046132226_1] and WP_083217246.1 | -
LCTSt3ipp: Lactose transport via proton aniport (periplasm) | Lactose [cytosol] + H+ [periplasm] => H+ [cytosol] + Lactose [periplasm] | several | - | EQZ20_RS15885 [WP_046131510_1] | -
LCTStpp: Lactose transport via proton symport (periplasm) | H+ [periplasm] + Lactose [periplasm] <=> H+ [cytosol] + Lactose [cytosol] | several | - | EQZ20_RS23595 [WP_046130074_1] | -
MELIBt2pp: Melibiose transport in via symport (periplasm) | H+ [periplasm] + Melibiose [periplasm] => H+ [cytosol] + Melibiose [cytosol] | several | - | - | -
MELIBt3ipp: Melibiose transport in via antiport (periplasm) | Melibiose [cytosol] + H+ [periplasm] => H+ [cytosol] + Melibiose [periplasm] | several | - | EQZ20_RS15885 [WP_046131510_1] | -

Genes: EQZ20_RS24275, EQZ20_RS02430, EQZ20_RS20600, EQZ20_RS06600, EQZ20_RS04990, EQZ20_RS04985, EQZ20_RS04980, EQZ20_RS04970, EQZ20_RS04975, abc-f, EQZ20_RS01185, EQZ20_RS15885, EQZ20_RS02040, EQZ20_RS22725, EQZ20_RS08230, celB, ptsP, licB, EQZ20_RS23165, EQZ20_RS07670, EQZ20_RS07655, cysW, WP_046131316.1, cydD, WP_099047080.1, EQZ20_RS18140, EQZ20_RS18150, EQZ20_RS02115, EQZ20_RS07495, EQZ20_RS15395, EQZ20_RS23600, EQZ20_RS23045, EQZ20_RS23100, EQZ20_RS05745, EQZ20_RS06650, EQZ20_RS06605, WP_083217246.1, EQZ20_RS02460, EQZ20_RS23595, EQZ20_RS12475, EQZ20_RS22360, EQZ20_RS12140, WP_099047097.1, EQZ20_RS23225, WP_046131606.1, EQZ20_RS12320, mmsA, erbA, EQZ20_RS11315, EQZ20_RS04565